# Butanoate metabolism - Streptomyces seoulensis
KEGG pathway sseo00650
Organism: Streptomyces seoulensis (Prokaryotes > Bacteria > Actinomycetota > Streptomyces)
The steps and any description are KEGG's general ones. This genome's genes are matched to them by orthology.
Class: Metabolism > Carbohydrate metabolism

GABA (gamma-Aminobutyrate) shunt (module M00027, complete in this genome):
Step 1: L-Glutamate => 4-Aminobutanoate. L-Glutamate <=> 4-Aminobutanoate + CO2 (R00261, EC 4.1.1.15). Catalysed by glutamate decarboxylase: D0Z67_28380, D0Z67_16070.
Step 2: 4-Aminobutanoate <=> Succinate semialdehyde. 4-Aminobutanoate + 2-Oxoglutarate <=> Succinate semialdehyde + L-Glutamate (R01648, EC 2.6.1.19). Catalysed by 4-aminobutyrate aminotransferase: D0Z67_23880; 4-aminobutyrate aminotransferase / (S)-3-amino-2-methylpropionate transaminase / 5-aminovalerate transaminase: gabT (D0Z67_21375).
Step 3: Succinate semialdehyde => Succinate. Succinate semialdehyde + NAD+ + H2O <=> Succinate + NADH + H+ (R00713, EC 1.2.1.16). Catalysed by succinate-semialdehyde dehydrogenase / glutarate-semialdehyde dehydrogenase: D0Z67_25340, D0Z67_02870, D0Z67_03130, D0Z67_17600. Alternatively: Succinate semialdehyde + NADP+ + H2O <=> Succinate + NADPH + H+ (R00714, EC 1.2.1.16, 1.2.1.79). Catalysed by succinate-semialdehyde dehydrogenase / glutarate-semialdehyde dehydrogenase: D0Z67_25340, D0Z67_02870, D0Z67_03130, D0Z67_17600.

Ketone body biosynthesis, acetyl-CoA => acetoacetate/3-hydroxybutyrate/acetone (module M00088, partly present):
Step 1: Acetyl-CoA <=> Acetoacetyl-CoA. 2 Acetyl-CoA <=> CoA + Acetoacetyl-CoA (R00238, EC 2.3.1.9). Catalysed by acetyl-CoA C-acetyltransferase: D0Z67_20135, D0Z67_24625, D0Z67_11480.
Step 2: Acetoacetyl-CoA + Acetyl-CoA => (S)-3-Hydroxy-3-methylglutaryl-CoA. Reaction R01978. No gene is listed for this step.
Step 3: (S)-3-Hydroxy-3-methylglutaryl-CoA => Acetoacetate + Acetyl-CoA. (S)-3-Hydroxy-3-methylglutaryl-CoA <=> Acetyl-CoA + Acetoacetate (R01360, EC 4.1.3.4). Catalysed by hydroxymethylglutaryl-CoA lyase: D0Z67_10235.
Step 4: Acetoacetate <=> (R)-3-Hydroxybutanoate. (R)-3-Hydroxybutanoate + NAD+ <=> Acetoacetate + NADH + H+ (R01361, EC 1.1.1.30). Catalysed by 3-hydroxybutyrate dehydrogenase: D0Z67_02115.
Step 5: From the product of step 3: Acetoacetate => Acetone. Acetoacetate <=> Acetone + CO2 (R01366, EC 4.1.1.4). Catalysed by acetoacetate decarboxylase: D0Z67_27000.

Further reactions:
  Acetoacetate => Acetoacetyl-CoA. ATP + Acetoacetate + CoA <=> AMP + Diphosphate + Acetoacetyl-CoA (R01357, EC 6.2.1.16). Catalysed by acetoacetyl-CoA synthetase: D0Z67_03875.
  Propan-2-ol <=> Acetone. Propan-2-ol + NAD+ <=> Acetone + NADH + H+ (R10703, EC 1.1.1.-). Catalysed by alcohol dehydrogenase: D0Z67_25235.
  Succinate <=> Fumarate. Quinone + Succinate <=> Hydroquinone + Fumarate (R02164, EC 1.3.5.1). Catalysed by succinate dehydrogenase flavoprotein subunit: D0Z67_17995, D0Z67_26265; succinate dehydrogenase iron-sulfur subunit: D0Z67_17990, D0Z67_26270; succinate dehydrogenase cytochrome b subunit: sdhC (D0Z67_18005), D0Z67_26260; succinate dehydrogenase membrane anchor subunit: D0Z67_18000.
  Pyruvate => (S)-2-Acetolactate. (S)-2-Acetolactate + CO2 <=> 2 Pyruvate (R00226, EC 2.2.1.6). Catalysed by acetolactate synthase I/II/III large subunit: D0Z67_20670, D0Z67_10175; acetolactate synthase I/III small subunit: D0Z67_20675.
  Diacetyl => (S)-Acetoin. Diacetyl + NADH + H+ <=> (S)-Acetoin + NAD+ (R09078, EC 1.1.1.304). Catalysed by meso-butanediol dehydrogenase / (S,S)-butanediol dehydrogenase / diacetyl reductase: D0Z67_22495.
  (S)-Acetoin <=> (S,S)-Butane-2,3-diol. (S,S)-Butane-2,3-diol + NAD+ <=> (S)-Acetoin + NADH + H+ (R03707, EC 1.1.1.76). Catalysed by meso-butanediol dehydrogenase / (S,S)-butanediol dehydrogenase / diacetyl reductase: D0Z67_22495.
  Pyruvate => Acetyl-CoA. 2 Reduced ferredoxin + Acetyl-CoA + CO2 + 2 H+ <=> 2 Oxidized ferredoxin + Pyruvate + CoA (R01196, EC 1.2.7.11). Catalysed by 2-oxoglutarate/2-oxoacid ferredoxin oxidoreductase subunit alpha: D0Z67_16965; 2-oxoglutarate/2-oxoacid ferredoxin oxidoreductase subunit beta: D0Z67_16960.
  Crotonoyl-CoA <=> (S)-3-Hydroxybutanoyl-CoA. (S)-3-Hydroxybutanoyl-CoA <=> Crotonoyl-CoA + H2O (R03026, EC 4.2.1.17). Catalysed by enoyl-CoA hydratase: D0Z67_20435; 3-hydroxyacyl-CoA dehydrogenase / enoyl-CoA hydratase / 3-hydroxybutyryl-CoA epimerase: D0Z67_24630.
  (S)-3-Hydroxybutanoyl-CoA <=> Acetoacetyl-CoA. (S)-3-Hydroxybutanoyl-CoA + NAD+ <=> Acetoacetyl-CoA + NADH + H+ (R01975, EC 1.1.1.35). Catalysed by 3-hydroxyacyl-CoA dehydrogenase / enoyl-CoA hydratase / 3-hydroxybutyryl-CoA epimerase: D0Z67_24630.
  (S)-3-Hydroxybutanoyl-CoA <=> Acetoacetyl-CoA. (S)-3-Hydroxybutanoyl-CoA + NADP+ <=> Acetoacetyl-CoA + NADPH + H+ (R01976, EC 1.1.1.157). Catalysed by 3-hydroxybutyryl-CoA dehydrogenase: D0Z67_18165, D0Z67_20075, D0Z67_24065, D0Z67_04875, D0Z67_14945.
  (S)-3-Hydroxybutanoyl-CoA <=> (R)-3-Hydroxybutanoyl-CoA (R03276, EC 5.1.2.3). Catalysed by 3-hydroxyacyl-CoA dehydrogenase / enoyl-CoA hydratase / 3-hydroxybutyryl-CoA epimerase: D0Z67_24630.
  Crotonoyl-CoA => Butanoyl-CoA. Butanoyl-CoA + NADP+ <=> Crotonoyl-CoA + NADPH + H+ (R09738, EC 1.3.1.86). Catalysed by crotonyl-CoA reductase: ccrA (D0Z67_24055).
  meso-2,3-Butanediol <=> (R)-Acetoin. meso-2,3-Butanediol + NAD+ <=> (R)-Acetoin + NADH + H+ (R10505, EC 1.1.1.-). Catalysed by meso-butanediol dehydrogenase / (S,S)-butanediol dehydrogenase / diacetyl reductase: D0Z67_22495.

Compounds on the reference map, across all species:
Pyruvate; Acetyl-CoA; L-Glutamate; 2-Oxoglutarate; Succinate; Succinyl-CoA; Fumarate; Methanol; Butanoyl-CoA; Acetoacetate; Acetone; Succinate semialdehyde; Butanoic acid; Acetoacetyl-CoA; 4-Aminobutanoate; (S)-3-Hydroxy-3-methylglutaryl-CoA; (R)-Malate; Diacetyl; (R)-Acetoin; Crotonoyl-CoA; 4-Hydroxybutanoic acid; (R)-3-Hydroxybutanoate; (S)-3-Hydroxybutanoyl-CoA; Maleic acid; Butanal; (S)-Acetoin; Propan-2-ol; Vinylacetyl-CoA; Glutaconyl-1-CoA; Butanoylphosphate; 2-Hydroxyglutarate; (R,R)-Butane-2,3-diol; (S,S)-Butane-2,3-diol; 2-Hydroxyglutaryl-CoA; (R)-3-Hydroxybutanoyl-CoA; (R)-3-((R)-3-Hydroxybutanoyloxy)butanoate; (S)-2-Acetolactate; 1-Butanol; Poly-beta-hydroxybutyrate; 3-Butynoate; 3-Butyn-1-al; 3-Butyn-1-ol; 4-Hydroxybutyryl-CoA; Methyl acetate; meso-2,3-Butanediol; Propane; Butane

Modules complete in this genome:
  GABA (gamma-Aminobutyrate) shunt (M00027)

Related pathways:
  Glycolysis / Gluconeogenesis; Citrate cycle (TCA cycle); Alanine, aspartate and glutamate metabolism; Arginine and proline metabolism; Pyruvate metabolism; Vitamin B6 metabolism
